Organism: Chlamydomonas eustigma. Proteins placed by automatic annotation (unreviewed entries).

Sub-pathway: S-adenosylmethioninamine from S-adenosyl-L-methionine
Step 1 of 1: adenosylmethionine decarboxylase (EC 4.1.1.50). Genes: CEUSTIGMA_g8945.t1 (A0A250XEM5)
  S-adenosyl-L-methionine + H(+) = S-adenosyl 3-(methylsulfanyl)propylamine + CO2 [RHEA:15981]

Pathway: S-adenosylmethioninamine biosynthesis (amine and polyamine biosynthesis) in Chlamydomonas eustigma.
